A KEGG organism pathway
Organism: Enterovibrio litoreus (Prokaryotes > Bacteria > other Gammaproteobacteria > Enterovibrio)
The steps and any description are KEGG's general ones. This genome's genes are matched to them by orthology.
Only part of this genome's gene assignments is listed here.

[Reactions]
D-Glucose 1-phosphate <=> D-Glucose 6-phosphate (R08639, EC 5.4.2.2). Catalysed by phosphoglucomutase: pgm (AB8599_10615).
myo-Inositol => 2,4,6/3,5-Pentahydroxycyclohexanone. myo-Inositol + NAD+ <=> 2,4,6/3,5-Pentahydroxycyclohexanone + NADH + H+ (R01183, EC 1.1.1.18). Catalysed by myo-inositol 2-dehydrogenase / D-chiro-inositol 1-dehydrogenase: iolG (AB8599_09340).

The pathway described above: Streptomycin biosynthesis - Enterovibrio litoreus
KEGG pathway elit00521
Class: Metabolism > Biosynthesis of other secondary metabolites
